One subsystem of AGORA2 Bacteroides uniformis ERR1022271, a genome-scale metabolic model of Bacteroides uniformis ERR1022271, version 2.01: 111 reactions and 18 genes (part 1 of 2).

- proton + Nicotinamide adenine dinucleotide - reduced + trans-Dec-2-enoyl-[acyl-carrier protein] → Decanoyl-ACP (n-C10:0ACP) + Nicotinamide adenine dinucleotide in the cytosol. enoyl-[acyl-carrier-protein] reductase (NADH) (n-C10:0) (EC 1.3.1.9), encoded by ERR1022271.contigs.RAST.CDS.1687. MetaNetX MNXR68768.
- Decanoyl-ACP (n-C10:0ACP) + proton + Malonyl-[acyl-carrier protein] → 3-Oxododecanoyl-[acyl-carrier protein] + acyl carrier protein + Carbon dioxide in the cytosol. 3-oxoacyl-[acyl-carrier-protein] synthase (n-C12:0) (EC 2.3.1.41), encoded by ERR1022271.contigs.RAST.CDS.2356 and (ERR1022271.contigs.RAST.CDS.1415 or ERR1022271.contigs.RAST.CDS.2710 or ERR1022271.contigs.RAST.CDS.3170 or ERR1022271.contigs.RAST.CDS.1411). MetaNetX MNXR81381.
- 3-Oxododecanoyl-[acyl-carrier protein] + proton + Nicotinamide adenine dinucleotide phosphate - reduced ⇌ (R)-3-Hydroxydodecanoyl-[acyl-carrier protein] + Nicotinamide adenine dinucleotide phosphate in the cytosol. 3-oxoacyl-[acyl-carrier-protein] reductase (n-C12:0) (EC 1.1.1.100), encoded by ERR1022271.contigs.RAST.CDS.4055 or ERR1022271.contigs.RAST.CDS.3564 or ERR1022271.contigs.RAST.CDS.3573 or ERR1022271.contigs.RAST.CDS.1412. MetaNetX MNXR68184.
- acyl carrier protein + Carbon dioxide + Water + Myristoyl-ACP (n-C14:0ACP) + 2 Nicotinamide adenine dinucleotide phosphate → Dodecanoyl-ACP (n-C12:0ACP) + 3 proton + Malonyl-[acyl-carrier protein] + 2 Nicotinamide adenine dinucleotide phosphate - reduced in the cytosol. Fatty-acyl-ACP synthase (n-C14:0ACP), reversed, no gene assigned. MetaNetX MNXR55397.
- Dodecanoyl-ACP (n-C12:0ACP) + proton + Malonyl-[acyl-carrier protein] → 3-Oxotetradecanoyl-[acyl-carrier protein] + acyl carrier protein + Carbon dioxide in the cytosol. 3-oxoacyl-[acyl-carrier-protein] synthase (n-C14:0) (EC 2.3.1.41), encoded by ERR1022271.contigs.RAST.CDS.2356 and (ERR1022271.contigs.RAST.CDS.1411 or ERR1022271.contigs.RAST.CDS.3170 or ERR1022271.contigs.RAST.CDS.1415 or ERR1022271.contigs.RAST.CDS.2710). MetaNetX MNXR81382.
- 3-Oxotetradecanoyl-[acyl-carrier protein] + proton + Nicotinamide adenine dinucleotide phosphate - reduced ⇌ (R)-3-Hydroxytetradecanoyl-[acyl-carrier protein] + Nicotinamide adenine dinucleotide phosphate in the cytosol. 3-oxoacyl-[acyl-carrier-protein] reductase (n-C14:0) (EC 1.1.1.100), encoded by ERR1022271.contigs.RAST.CDS.1412 or ERR1022271.contigs.RAST.CDS.3573 or ERR1022271.contigs.RAST.CDS.3564 or ERR1022271.contigs.RAST.CDS.4055. MetaNetX MNXR68185.
- proton + Malonyl-[acyl-carrier protein] + Octanoyl-ACP (n-C8:0ACP) → 3-Oxodecanoyl-[acyl-carrier protein] + acyl carrier protein + Carbon dioxide in the cytosol. 3-oxoacyl-[acyl-carrier-protein] synthase (n-C10:0) (EC 2.3.1.41), encoded by ERR1022271.contigs.RAST.CDS.2356 and (ERR1022271.contigs.RAST.CDS.2710 or ERR1022271.contigs.RAST.CDS.1415 or ERR1022271.contigs.RAST.CDS.1411 or ERR1022271.contigs.RAST.CDS.3170). MetaNetX MNXR81380.
- 3-Oxodecanoyl-[acyl-carrier protein] + proton + Nicotinamide adenine dinucleotide phosphate - reduced ⇌ (R)-3-Hydroxydecanoyl-[acyl-carrier protein] + Nicotinamide adenine dinucleotide phosphate in the cytosol. 3-oxoacyl-[acyl-carrier-protein] reductase (n-C10:0) (EC 1.1.1.100), encoded by ERR1022271.contigs.RAST.CDS.1412 or ERR1022271.contigs.RAST.CDS.3564 or ERR1022271.contigs.RAST.CDS.4055 or ERR1022271.contigs.RAST.CDS.3573. MetaNetX MNXR68183.
- 10-methyl-undecanoyl-ACP + proton + Malonyl-[acyl-carrier protein] → 12-methyl-3-oxo-tridecanoyl-ACP + acyl carrier protein + Carbon dioxide in the cytosol. 10-methyl-undecanoyl-ACPmalonyl-[acyl-carrier-protein] C-acyltransferase (decarboxylating) (EC 2.3.1.41), encoded by (ERR1022271.contigs.RAST.CDS.1415 or ERR1022271.contigs.RAST.CDS.2710 or ERR1022271.contigs.RAST.CDS.3170 or ERR1022271.contigs.RAST.CDS.1411) and ERR1022271.contigs.RAST.CDS.2356. MetaNetX MNXR47572.
- 12-methyl-3-oxo-tridecanoyl-ACP + proton + Nicotinamide adenine dinucleotide phosphate - reduced ⇌ 12-methyl-3-hydroxy-tridecanoyl-ACP + Nicotinamide adenine dinucleotide phosphate in the cytosol. 12-methyl-3-oxo-tridecanoyl-ACPNADP+ oxidoreductase (EC 1.1.1.100), encoded by ERR1022271.contigs.RAST.CDS.1412 or ERR1022271.contigs.RAST.CDS.3573 or ERR1022271.contigs.RAST.CDS.3564 or ERR1022271.contigs.RAST.CDS.4055. MetaNetX MNXR27700.
- 10-methyl-dodecanoyl-ACP + proton + Malonyl-[acyl-carrier protein] → 12-methyl-3-oxo-tetra-decanoyl-ACP + acyl carrier protein + Carbon dioxide in the cytosol. 10-methyl-dodecanoyl-ACPmalonyl-[acyl-carrier-protein] C-acyltransferase (decarboxylating) (EC 2.3.1.41), encoded by (ERR1022271.contigs.RAST.CDS.1415 or ERR1022271.contigs.RAST.CDS.2710 or ERR1022271.contigs.RAST.CDS.3170 or ERR1022271.contigs.RAST.CDS.1411) and ERR1022271.contigs.RAST.CDS.2356. MetaNetX MNXR47558.
- 12-methyl-3-oxo-tetra-decanoyl-ACP + proton + Nicotinamide adenine dinucleotide phosphate - reduced ⇌ 12-methyl-3-hydroxy-tetra-decanoyl-ACP + Nicotinamide adenine dinucleotide phosphate in the cytosol. 12-methyl-3-oxo-tetra-decanoyl-ACPNADP+ oxidoreductase (EC 1.1.1.100), encoded by ERR1022271.contigs.RAST.CDS.3573 or ERR1022271.contigs.RAST.CDS.4055 or ERR1022271.contigs.RAST.CDS.3564 or ERR1022271.contigs.RAST.CDS.1412. MetaNetX MNXR27650.
- 12-methyl-3-hydroxy-tetra-decanoyl-ACP → 12-methyl-trans-tetra-dec-2-enoyl-ACP + Water in the cytosol. 12-methyl-3-hydroxy-tetra-decanoyl-ACP hydro-lyase (EC 4.2.1.59), no gene assigned. MetaNetX MNXR27651.
- 12-methyl-trans-tetra-dec-2-enoyl-ACP + proton + Nicotinamide adenine dinucleotide - reduced → 12-methyl-tetra-decanoyl-ACP + Nicotinamide adenine dinucleotide in the cytosol. 12-methyl-trans-tetra-dec-2-enoyl-ACPNAD+ oxidoreductase (A-specific) (EC 1.3.1.9), encoded by ERR1022271.contigs.RAST.CDS.1687. MetaNetX MNXR27711.
- 12-methyl-tetra-decanoyl-ACP + proton + Malonyl-[acyl-carrier protein] → 14-methyl-3-oxo-hexa-decanoyl-ACP + acyl carrier protein + Carbon dioxide in the cytosol. 12-methyl-tetra-decanoyl-ACPmalonyl-[acyl-carrier-protein] C-acyltransferase (decarboxylating) (EC 2.3.1.41), encoded by ERR1022271.contigs.RAST.CDS.2356 and (ERR1022271.contigs.RAST.CDS.3170 or ERR1022271.contigs.RAST.CDS.1411 or ERR1022271.contigs.RAST.CDS.1415 or ERR1022271.contigs.RAST.CDS.2710). MetaNetX MNXR47559.
- 14-methyl-3-oxo-hexa-decanoyl-ACP + proton + Nicotinamide adenine dinucleotide phosphate - reduced ⇌ 14-methyl-3-hydroxy-hexa-decanoyl-ACP + Nicotinamide adenine dinucleotide phosphate in the cytosol. 14-methyl-3-oxo-hexa-decanoyl-ACPNADP+ oxidoreductase (EC 1.1.1.100), encoded by ERR1022271.contigs.RAST.CDS.4055 or ERR1022271.contigs.RAST.CDS.3564 or ERR1022271.contigs.RAST.CDS.3573 or ERR1022271.contigs.RAST.CDS.1412. MetaNetX MNXR27654.
- 14-methyl-3-hydroxy-hexa-decanoyl-ACP → 14-methyl-trans-hexa-dec-2-enoyl-ACP + Water in the cytosol. 14-methyl-3-hydroxy-hexa-decanoyl-ACP hydro-lyase (EC 4.2.1.59), no gene assigned. MetaNetX MNXR27655.
- 14-methyl-trans-hexa-dec-2-enoyl-ACP + proton + Nicotinamide adenine dinucleotide - reduced → 14-methyl-hexa-decanoyl-ACP + Nicotinamide adenine dinucleotide in the cytosol. 14-methyl-trans-hexa-dec-2-enoyl-ACPNAD+ oxidoreductase (A-specific) (EC 1.3.1.9), encoded by ERR1022271.contigs.RAST.CDS.1687. MetaNetX MNXR27712.
- 11-methyl-dodecanoyl-ACP + proton + Malonyl-[acyl-carrier protein] → 13-methyl-3-oxo-tetra-decanoyl-ACP + acyl carrier protein + Carbon dioxide in the cytosol. 11-methyl-dodecanoyl-ACPmalonyl-[acyl-carrier-protein] C-acyltransferase (decarboxylating) (EC 2.3.1.41), encoded by (ERR1022271.contigs.RAST.CDS.1411 or ERR1022271.contigs.RAST.CDS.3170 or ERR1022271.contigs.RAST.CDS.1415 or ERR1022271.contigs.RAST.CDS.2710) and ERR1022271.contigs.RAST.CDS.2356. MetaNetX MNXR47565.
- 13-methyl-3-oxo-tetra-decanoyl-ACP + proton + Nicotinamide adenine dinucleotide phosphate - reduced ⇌ 13-methyl-3-hydroxy-tetra-decanoyl-ACP + Nicotinamide adenine dinucleotide phosphate in the cytosol. 13-methyl-3-oxo-tetra-decanoyl-ACPNADP+ oxidoreductase (EC 1.1.1.100), encoded by ERR1022271.contigs.RAST.CDS.3573 or ERR1022271.contigs.RAST.CDS.4055 or ERR1022271.contigs.RAST.CDS.3564 or ERR1022271.contigs.RAST.CDS.1412. MetaNetX MNXR27675.
- 13-methyl-3-hydroxy-tetra-decanoyl-ACP → 13-methyl-trans-tetra-dec-2-enoyl-ACP + Water in the cytosol. 13-methyl-3-hydroxy-tetra-decanoyl-ACP hydro-lyase (EC 4.2.1.59), no gene assigned. MetaNetX MNXR27676.
- 13-methyl-trans-tetra-dec-2-enoyl-ACP + proton + Nicotinamide adenine dinucleotide - reduced → 13-methyl-tetra-decanoyl-ACP + Nicotinamide adenine dinucleotide in the cytosol. 13-methyl-trans-tetra-dec-2-enoyl-ACPNAD+ oxidoreductase (A-specific) (EC 1.3.1.9), encoded by ERR1022271.contigs.RAST.CDS.1687. MetaNetX MNXR27717.
- 13-methyl-tetra-decanoyl-ACP + proton + Malonyl-[acyl-carrier protein] → 15-methyl-3-oxo-hexa-decanoyl-ACP + acyl carrier protein + Carbon dioxide in the cytosol. 13-methyl-tetra-decanoyl-ACPmalonyl-[acyl-carrier-protein] C-acyltransferase (decarboxylating) (EC 2.3.1.41), encoded by ERR1022271.contigs.RAST.CDS.2356 and (ERR1022271.contigs.RAST.CDS.1411 or ERR1022271.contigs.RAST.CDS.3170 or ERR1022271.contigs.RAST.CDS.1415 or ERR1022271.contigs.RAST.CDS.2710). MetaNetX MNXR47566.
- 15-methyl-3-oxo-hexa-decanoyl-ACP + proton + Nicotinamide adenine dinucleotide phosphate - reduced ⇌ 15-methyl-3-hydroxy-hexa-decanoyl-ACP + Nicotinamide adenine dinucleotide phosphate in the cytosol. 15-methyl-3-oxo-hexa-decanoyl-ACPNADP+ oxidoreductase (EC 1.1.1.100), encoded by ERR1022271.contigs.RAST.CDS.3573 or ERR1022271.contigs.RAST.CDS.3564 or ERR1022271.contigs.RAST.CDS.4055 or ERR1022271.contigs.RAST.CDS.1412. MetaNetX MNXR27679.
- 15-methyl-3-hydroxy-hexa-decanoyl-ACP → 15-methyl-trans-hexa-dec-2-enoyl-ACP + Water in the cytosol. 15-methyl-3-hydroxy-hexa-decanoyl-ACP hydro-lyase (EC 4.2.1.59), no gene assigned. MetaNetX MNXR27680.
- 15-methyl-trans-hexa-dec-2-enoyl-ACP + proton + Nicotinamide adenine dinucleotide - reduced → 15-methyl-hexa-decanoyl-ACP + Nicotinamide adenine dinucleotide in the cytosol. 15-methyl-trans-hexa-dec-2-enoyl-ACPNAD+ oxidoreductase (A-specific) (EC 1.3.1.9), encoded by ERR1022271.contigs.RAST.CDS.1687. MetaNetX MNXR27718.
- 12-methyl-tridecanoyl-ACP + proton + Malonyl-[acyl-carrier protein] → 14-methyl-3-oxo-pentadecanoyl-ACP + acyl carrier protein + Carbon dioxide in the cytosol. 12-methyl-tridecanoyl-ACPmalonyl-[acyl-carrier-protein] C-acyltransferase (decarboxylating) (EC 2.3.1.41), encoded by (ERR1022271.contigs.RAST.CDS.1415 or ERR1022271.contigs.RAST.CDS.2710 or ERR1022271.contigs.RAST.CDS.3170 or ERR1022271.contigs.RAST.CDS.1411) and ERR1022271.contigs.RAST.CDS.2356. MetaNetX MNXR47573.
- 14-methyl-3-oxo-pentadecanoyl-ACP + proton + Nicotinamide adenine dinucleotide phosphate - reduced ⇌ 14-methyl-3-hydroxy-pentadecanoyl-ACP + Nicotinamide adenine dinucleotide phosphate in the cytosol. 14-methyl-3-oxo-pentadecanoyl-ACPNADP+ oxidoreductase (EC 1.1.1.100), encoded by ERR1022271.contigs.RAST.CDS.3573 or ERR1022271.contigs.RAST.CDS.4055 or ERR1022271.contigs.RAST.CDS.3564 or ERR1022271.contigs.RAST.CDS.1412. MetaNetX MNXR27704.
- proton + Malonyl-[acyl-carrier protein] + Myristoyl-ACP (n-C14:0ACP) → 3-Oxohexadecanoyl-[acyl-carrier protein] + acyl carrier protein + Carbon dioxide in the cytosol. 3-oxoacyl-[acyl-carrier-protein] synthase (n-C16:0) (EC 2.3.1.41), encoded by ERR1022271.contigs.RAST.CDS.2356 and (ERR1022271.contigs.RAST.CDS.3170 or ERR1022271.contigs.RAST.CDS.1411 or ERR1022271.contigs.RAST.CDS.2710 or ERR1022271.contigs.RAST.CDS.1415). MetaNetX MNXR81383.
- 3-Oxohexadecanoyl-[acyl-carrier protein] + proton + Nicotinamide adenine dinucleotide phosphate - reduced ⇌ R-3-hydroxypalmitoyl-[acyl-carrier protein] + Nicotinamide adenine dinucleotide phosphate in the cytosol. 3-oxoacyl-[acyl-carrier-protein] reductase (n-C16:0) (EC 1.1.1.100), encoded by ERR1022271.contigs.RAST.CDS.4055 or ERR1022271.contigs.RAST.CDS.3564 or ERR1022271.contigs.RAST.CDS.3573 or ERR1022271.contigs.RAST.CDS.1412. MetaNetX MNXR68186.
- proton + Malonyl-[acyl-carrier protein] + Palmitoyl-ACP (n-C16:0ACP) → 3-Oxooctadecanoyl-[acyl-carrier protein] + acyl carrier protein + Carbon dioxide in the cytosol. 3-oxoacyl-[acyl-carrier-protein] synthase (n-C18:0) (EC 2.3.1.41), encoded by (ERR1022271.contigs.RAST.CDS.2710 or ERR1022271.contigs.RAST.CDS.1415 or ERR1022271.contigs.RAST.CDS.1411 or ERR1022271.contigs.RAST.CDS.3170) and ERR1022271.contigs.RAST.CDS.2356. MetaNetX MNXR79893.
- 3-Oxooctadecanoyl-[acyl-carrier protein] + proton + Nicotinamide adenine dinucleotide phosphate - reduced ⇌ (R)-3-Hydroxyoctadecanoyl-[acyl-carrier protein] + Nicotinamide adenine dinucleotide phosphate in the cytosol. 3-oxoacyl-[acyl-carrier-protein] reductase (n-C18:0) (EC 1.1.1.100), encoded by ERR1022271.contigs.RAST.CDS.1412 or ERR1022271.contigs.RAST.CDS.4055 or ERR1022271.contigs.RAST.CDS.3564 or ERR1022271.contigs.RAST.CDS.3573. MetaNetX MNXR27735.
- 2-methylpropionyl-ACP,isobutyryl-ACP + proton + Malonyl-[acyl-carrier protein] → 4-methyl-3-oxo-pentanoyl-ACP + acyl carrier protein + Carbon dioxide in the cytosol. 2-methylpropionyl-ACPmalonyl-[acyl-carrier-protein] C-acyltransferase (decarboxylating) (EC 2.3.1.41), encoded by ERR1022271.contigs.RAST.CDS.2356 and (ERR1022271.contigs.RAST.CDS.2710 or ERR1022271.contigs.RAST.CDS.1415 or ERR1022271.contigs.RAST.CDS.3170 or ERR1022271.contigs.RAST.CDS.1411). MetaNetX MNXR47568.
- 4-methyl-3-oxo-pentanoyl-ACP + proton + Nicotinamide adenine dinucleotide phosphate - reduced ⇌ 4-methyl-3-hydroxy-pentanoyl-ACP + Nicotinamide adenine dinucleotide phosphate in the cytosol. 4-methyl-3-oxo-pentanoyl-ACPNADP+ oxidoreductase (EC 1.1.1.100), encoded by ERR1022271.contigs.RAST.CDS.1412 or ERR1022271.contigs.RAST.CDS.3573 or ERR1022271.contigs.RAST.CDS.3564 or ERR1022271.contigs.RAST.CDS.4055. MetaNetX MNXR27684.
- 3-methylbutanoyl-ACP,isovaleryl-ACP + proton + Malonyl-[acyl-carrier protein] → 5-methyl-3-oxo-hexanoyl-ACP + acyl carrier protein + Carbon dioxide in the cytosol. 3-methylbutanoyl-ACPmalonyl-[acyl-carrier-protein] C-acyltransferase (decarboxylating) (EC 2.3.1.41), encoded by (ERR1022271.contigs.RAST.CDS.1411 or ERR1022271.contigs.RAST.CDS.3170 or ERR1022271.contigs.RAST.CDS.2710 or ERR1022271.contigs.RAST.CDS.1415) and ERR1022271.contigs.RAST.CDS.2356. MetaNetX MNXR47561.
- 5-methyl-3-oxo-hexanoyl-ACP + proton + Nicotinamide adenine dinucleotide phosphate - reduced ⇌ 5-methyl-3-hydroxy-hexanoyl-ACP + Nicotinamide adenine dinucleotide phosphate in the cytosol. 5-methyl-3-oxo-hexanoyl-ACPNADP+ oxidoreductase (EC 1.1.1.100), encoded by ERR1022271.contigs.RAST.CDS.1412 or ERR1022271.contigs.RAST.CDS.3564 or ERR1022271.contigs.RAST.CDS.4055 or ERR1022271.contigs.RAST.CDS.3573. MetaNetX MNXR27659.
- 5-methyl-3-hydroxy-hexanoyl-ACP → 5-methyl-trans-hex-2-enoyl-ACP + Water in the cytosol. 5-methyl-3-hydroxy-hexanoyl-ACP hydro-lyase (EC 4.2.1.59), no gene assigned. MetaNetX MNXR27660.
- 5-methyl-trans-hex-2-enoyl-ACP + proton + Nicotinamide adenine dinucleotide - reduced → 5-methyl-hexanoyl-ACP + Nicotinamide adenine dinucleotide in the cytosol. 5-methyl-trans-hex-2-enoyl-ACPNAD+ oxidoreductase (A-specific) (EC 1.3.1.9), encoded by ERR1022271.contigs.RAST.CDS.1687. MetaNetX MNXR27713.
- 5-methyl-hexanoyl-ACP + proton + Malonyl-[acyl-carrier protein] → 7-methyl-3-oxo-octanoyl-ACP + acyl carrier protein + Carbon dioxide in the cytosol. 5-methyl-hexanoyl-ACPmalonyl-[acyl-carrier-protein] C-acyltransferase (decarboxylating) (EC 2.3.1.41), encoded by (ERR1022271.contigs.RAST.CDS.1411 or ERR1022271.contigs.RAST.CDS.3170 or ERR1022271.contigs.RAST.CDS.1415 or ERR1022271.contigs.RAST.CDS.2710) and ERR1022271.contigs.RAST.CDS.2356. MetaNetX MNXR47562.
- 7-methyl-3-oxo-octanoyl-ACP + proton + Nicotinamide adenine dinucleotide phosphate - reduced ⇌ 7-methyl-3-hydroxy-octanoyl-ACP + Nicotinamide adenine dinucleotide phosphate in the cytosol. 7-methyl-3-oxo-octanoyl-ACPNADP+ oxidoreductase (EC 1.1.1.100), encoded by ERR1022271.contigs.RAST.CDS.1412 or ERR1022271.contigs.RAST.CDS.3564 or ERR1022271.contigs.RAST.CDS.4055 or ERR1022271.contigs.RAST.CDS.3573. MetaNetX MNXR27663.
- 7-methyl-3-hydroxy-octanoyl-ACP → 7-methyl-trans-oct-2-enoyl-ACP + Water in the cytosol. 7-methyl-3-hydroxy-octanoyl-ACP hydro-lyase (EC 4.2.1.59), no gene assigned. MetaNetX MNXR27664.
- 7-methyl-trans-oct-2-enoyl-ACP + proton + Nicotinamide adenine dinucleotide - reduced → 7-methyl-octanoyl-ACP + Nicotinamide adenine dinucleotide in the cytosol. 7-methyl-trans-oct-2-enoyl-ACPNAD+ oxidoreductase (A-specific) (EC 1.3.1.9), encoded by ERR1022271.contigs.RAST.CDS.1687. MetaNetX MNXR27714.
- 7-methyl-octanoyl-ACP + proton + Malonyl-[acyl-carrier protein] → 9-methyl-3-oxo-decanoyl-ACP + acyl carrier protein + Carbon dioxide in the cytosol. 7-methyl-octanoyl-ACPmalonyl-[acyl-carrier-protein] C-acyltransferase (decarboxylating) (EC 2.3.1.41), encoded by ERR1022271.contigs.RAST.CDS.2356 and (ERR1022271.contigs.RAST.CDS.1411 or ERR1022271.contigs.RAST.CDS.3170 or ERR1022271.contigs.RAST.CDS.1415 or ERR1022271.contigs.RAST.CDS.2710). MetaNetX MNXR47563.
- 9-methyl-3-oxo-decanoyl-ACP + proton + Nicotinamide adenine dinucleotide phosphate - reduced ⇌ 9-methyl-3-hydroxy-decanoyl-ACP + Nicotinamide adenine dinucleotide phosphate in the cytosol. 9-methyl-3-oxo-decanoyl-ACPNADP+ oxidoreductase (EC 1.1.1.100), encoded by ERR1022271.contigs.RAST.CDS.1412 or ERR1022271.contigs.RAST.CDS.3564 or ERR1022271.contigs.RAST.CDS.4055 or ERR1022271.contigs.RAST.CDS.3573. MetaNetX MNXR27667.
- 9-methyl-3-hydroxy-decanoyl-ACP → 9-methyl-trans-dec-2-enoyl-ACP + Water in the cytosol. 9-methyl-3-hydroxy-decanoyl-ACP hydro-lyase (EC 4.2.1.59), no gene assigned. MetaNetX MNXR27668.
- 9-methyl-trans-dec-2-enoyl-ACP + proton + Nicotinamide adenine dinucleotide - reduced → 9-methyl-decanoyl-ACP + Nicotinamide adenine dinucleotide in the cytosol. 9-methyl-trans-dec-2-enoyl-ACPNAD+ oxidoreductase (A-specific) (EC 1.3.1.9), encoded by ERR1022271.contigs.RAST.CDS.1687. MetaNetX MNXR27715.
- 9-methyl-decanoyl-ACP + proton + Malonyl-[acyl-carrier protein] → 11-methyl-3-oxo-dodecanoyl-ACP + acyl carrier protein + Carbon dioxide in the cytosol. 9-methyl-decanoyl-ACPmalonyl-[acyl-carrier-protein] C-acyltransferase (decarboxylating) (EC 2.3.1.41), encoded by (ERR1022271.contigs.RAST.CDS.3170 or ERR1022271.contigs.RAST.CDS.1411 or ERR1022271.contigs.RAST.CDS.2710 or ERR1022271.contigs.RAST.CDS.1415) and ERR1022271.contigs.RAST.CDS.2356. MetaNetX MNXR47564.
- 11-methyl-3-oxo-dodecanoyl-ACP + proton + Nicotinamide adenine dinucleotide phosphate - reduced ⇌ 11-methyl-3-hydroxy-dodecanoyl-ACP + Nicotinamide adenine dinucleotide phosphate in the cytosol. 11-methyl-3-oxo-dodecanoyl-ACPNADP+ oxidoreductase (EC 1.1.1.100), encoded by ERR1022271.contigs.RAST.CDS.3573 or ERR1022271.contigs.RAST.CDS.3564 or ERR1022271.contigs.RAST.CDS.4055 or ERR1022271.contigs.RAST.CDS.1412. MetaNetX MNXR27671.
- 11-methyl-3-hydroxy-dodecanoyl-ACP → 11-methyl-trans-dodec-2-enoyl-ACP + Water in the cytosol. 11-methyl-3-hydroxy-dodecanoyl-ACP hydro-lyase (EC 4.2.1.59), no gene assigned. MetaNetX MNXR27672.
- 11-methyl-trans-dodec-2-enoyl-ACP + proton + Nicotinamide adenine dinucleotide - reduced → 11-methyl-dodecanoyl-ACP + Nicotinamide adenine dinucleotide in the cytosol. 11-methyl-trans-dodec-2-enoyl-ACPNAD+ oxidoreductase (A-specific) (EC 1.3.1.9), encoded by ERR1022271.contigs.RAST.CDS.1687. MetaNetX MNXR27716.
- 2-methylbutanoyl-ACP,2-methylbutyryl-ACP + proton + Malonyl-[acyl-carrier protein] → 4-methyl-3-oxo-hexanoyl-ACP + acyl carrier protein + Carbon dioxide in the cytosol. 4-methyl-3-oxo-hexanoyl-ACPmalonyl-[acyl-carrier-protein] C-acyltransferase (decarboxylating) (EC 2.3.1.41), encoded by ERR1022271.contigs.RAST.CDS.2356 and (ERR1022271.contigs.RAST.CDS.2710 or ERR1022271.contigs.RAST.CDS.1415 or ERR1022271.contigs.RAST.CDS.1411 or ERR1022271.contigs.RAST.CDS.3170). MetaNetX MNXR47554.
- 4-methyl-3-oxo-hexanoyl-ACP + proton + Nicotinamide adenine dinucleotide phosphate - reduced ⇌ 4-methyl-3-hydroxy-hexanoyl-ACP + Nicotinamide adenine dinucleotide phosphate in the cytosol. 4-methyl-3-oxo-hexanoyl-ACPNADP+ oxidoreductase (EC 1.1.1.100), encoded by ERR1022271.contigs.RAST.CDS.4055 or ERR1022271.contigs.RAST.CDS.3564 or ERR1022271.contigs.RAST.CDS.3573 or ERR1022271.contigs.RAST.CDS.1412. MetaNetX MNXR27634.
- 4-methyl-3-hydroxy-hexanoyl-ACP → 4-methyl-trans-hex-2-enoyl-ACP + Water in the cytosol. 4-methyl-3-hydroxy-hexanoyl-ACP hydro-lyase (EC 4.2.1.59), no gene assigned. MetaNetX MNXR27635.
- 4-methyl-trans-hex-2-enoyl-ACP + proton + Nicotinamide adenine dinucleotide - reduced → 4-methyl-hexanoyl-ACP + Nicotinamide adenine dinucleotide in the cytosol. 4-methyl-trans-hex-2-enoyl-ACPNAD+ oxidoreductase (A-specific) (EC 1.3.1.9), encoded by ERR1022271.contigs.RAST.CDS.1687. MetaNetX MNXR27707.
- 4-methyl-hexanoyl-ACP + proton + Malonyl-[acyl-carrier protein] → 6-methyl-3-oxo-octanoyl-ACP + acyl carrier protein + Carbon dioxide in the cytosol. 4-methyl-hexanoyl-ACPmalonyl-[acyl-carrier-protein] C-acyltransferase (decarboxylating) (EC 2.3.1.41), encoded by (ERR1022271.contigs.RAST.CDS.1411 or ERR1022271.contigs.RAST.CDS.3170 or ERR1022271.contigs.RAST.CDS.2710 or ERR1022271.contigs.RAST.CDS.1415) and ERR1022271.contigs.RAST.CDS.2356. MetaNetX MNXR47555.

Subsystem: Fatty acid synthesis